One subsystem of EMBL GEMs Pseudooceanicola batsensis HTCC2597, a genome-scale metabolic model of Pseudooceanicola batsensis HTCC2597: 20 reactions and 23 genes.
The model file names no subsystems; reactions are grouped by the subsystem or pathway that their identifiers have in BiGG, VMH, KEGG or MetaCyc, so a group may be only a fragment of its pathway.

1. Adenylosuccinate synthase, EC 6.3.4.4
   L-Aspartate + GTP + IMP -> N6-(1,2-Dicarboxyethyl)-AMP + GDP + 2 H+ + Phosphate  (cytosol)
   Genes: WP_009804400.1

2. Adenylsuccinate lyase, EC 4.3.2.2
   N6-(1,2-Dicarboxyethyl)-AMP <-> AMP + Fumarate  (cytosol)
   Genes: WP_009805071.1

3. Adenylosuccinate lyase, EC 4.3.2.2
   (S)-2-[5-Amino-1-(5-phospho-D-ribosyl)imidazole-4-carboxamido]succinate <-> 5-Amino-1-(5-Phospho-D-ribosyl)imidazole-4-carboxamide + Fumarate  (cytosol)
   Genes: WP_009805071.1

4. Phosphoribosylaminoimidazolecarboxamide formyltransferase, EC 2.1.2.3
   10-Formyltetrahydrofolate + 5-Amino-1-(5-Phospho-D-ribosyl)imidazole-4-carboxamide <-> 5-Formamido-1-(5-phospho-D-ribosyl)imidazole-4-carboxamide + 5,6,7,8-Tetrahydrofolate  (cytosol)
   Genes: WP_009806463.1

5. IMP cyclohydrolase, EC 3.5.4.10
   H2O + IMP <-> 5-Formamido-1-(5-phospho-D-ribosyl)imidazole-4-carboxamide  (cytosol)
   Genes: WP_009806463.1

6. Phosphoribosylglycinamide formyltransferase, EC 2.1.2.2
   10-Formyltetrahydrofolate + N1-(5-Phospho-D-ribosyl)glycinamide <-> N2-Formyl-N1-(5-phospho-D-ribosyl)glycinamide + H+ + 5,6,7,8-Tetrahydrofolate  (cytosol)
   Genes: WP_009804891.1

7. Phosphoribosylformylglycinamidine synthase, EC 6.3.5.3
   ATP + N2-Formyl-N1-(5-phospho-D-ribosyl)glycinamide + L-Glutamine + H2O -> ADP + 2-(Formamido)-N1-(5-phospho-D-ribosyl)acetamidine + L-Glutamate + H+ + Phosphate  (cytosol)
   Genes: WP_009804530.1

8. Phosphoribosylaminoimidazole synthase, EC 6.3.3.1
   ATP + 2-(Formamido)-N1-(5-phospho-D-ribosyl)acetamidine -> ADP + 5-amino-1-(5-phospho-D-ribosyl)imidazole + 2 H+ + Phosphate  (cytosol)
   Genes: WP_009804890.1

9. Aspartate carbamoyltransferase, EC 2.1.3.2
   L-Aspartate + Carbamoyl phosphate -> N-Carbamoyl-L-aspartate + H+ + Phosphate  (cytosol)
   Genes: WP_009805739.1

10. Dihydroorotase, EC 3.5.2.3
   (S)-Dihydroorotate + H2O <-> N-Carbamoyl-L-aspartate + H+  (cytosol)
   Genes: WP_009804359.1 or WP_009805742.1

11. CTP synthase (glutamine), EC 6.3.4.2
   ATP + L-Glutamine + H2O + UTP -> ADP + CTP + L-Glutamate + 2 H+ + Phosphate  (cytosol)
   Genes: WP_009804397.1

12. Dihydroorotic acid (menaquinone-8)
   (S)-Dihydroorotate + Menaquinone 8 -> Menaquinol 8 + Orotate  (cytosol)
   Genes: WP_009803915.1 and WP_009803916.1

13. Orotate phosphoribosyltransferase, EC 2.4.2.10
   Orotidine 5'-phosphate + Diphosphate <-> Orotate + 5-Phospho-alpha-D-ribose 1-diphosphate  (cytosol)
   Genes: WP_009804358.1

14. Glutamine phosphoribosyldiphosphate amidotransferase, EC 2.4.2.14
   L-Glutamine + H2O + 5-Phospho-alpha-D-ribose 1-diphosphate -> L-Glutamate + Diphosphate + 5-Phospho-beta-D-ribosylamine  (cytosol)
   Genes: WP_009804351.1 or WP_009806598.1

15. Phosphoribosylglycinamide synthase, EC 6.3.4.13
   ATP + Glycine + 5-Phospho-beta-D-ribosylamine <-> ADP + N1-(5-Phospho-D-ribosyl)glycinamide + H+ + Phosphate  (cytosol)
   Genes: WP_009804890.1 or WP_009805961.1

16. IMP dehydrogenase, EC 1.1.1.205
   H2O + IMP + NAD+ -> H+ + NADH + Xanthosine 5'-phosphate  (cytosol)
   Genes: WP_009804507.1 or WP_009804580.1 or WP_009806106.1

17. GMP synthase, EC 6.3.5.2
   ATP + Ammonium + Xanthosine 5'-phosphate -> AMP + GMP + 2 H+ + Diphosphate  (cytosol)
   Genes: WP_009804384.1

18. GMP synthase, EC 6.3.5.2
   ATP + L-Glutamine + H2O + Xanthosine 5'-phosphate -> AMP + L-Glutamate + GMP + 2 H+ + Diphosphate  (cytosol)
   Genes: WP_009804384.1 or WP_009804854.1

19. Orotidine-5'-phosphate decarboxylase, EC 4.1.1.23
   H+ + Orotidine 5'-phosphate -> CO2 + UMP  (cytosol)
   Genes: WP_009806864.1

20. Phosphoribosylaminoimidazolesuccinocarboxamide synthase, EC 6.3.2.6
   5-amino-1-(5-phospho-D-ribosyl)imidazole-4-carboxylate + L-Aspartate + ATP -> (S)-2-[5-Amino-1-(5-phospho-D-ribosyl)imidazole-4-carboxamido]succinate + ADP + H+ + Phosphate  (cytosol)
   Genes: WP_009804759.1

Subsystem: Purine and Pyrimidine Biosynthesis